L-arginine biosynthesis in Trifolium medium

Class: Amino-acid biosynthesis. Proteins placed by automatic annotation (unreviewed entries).

Other members. Genes: A2U01_0017271 (A0A392N8Z0), A0A392NM10, A0A392NMD3, A0A392R3X4
